# Oxidative phosphorylation - Xanthomonas sontii
KEGG pathway xso00190
Organism: Xanthomonas sontii (Prokaryotes > Bacteria > other Gammaproteobacteria > Xanthomonas)
Projected from a reference pathway through KEGG orthologs, so not all of it need apply to this organism.
Only part of this genome's gene assignments is listed here.
Class: Metabolism > Energy metabolism

Reactions:
* Succinate + Quinone => Fumarate + Hydroquinone. Quinone + Succinate <=> Hydroquinone + Fumarate (R02164, EC 1.3.5.1). Catalysed by succinate dehydrogenase flavoprotein subunit: sdhA (RAB70_15660); succinate dehydrogenase iron-sulfur subunit: RAB70_15655; succinate dehydrogenase cytochrome b subunit: sdhC (RAB70_15670); succinate dehydrogenase membrane anchor subunit: sdhD (RAB70_15665).
* Ubiquinone + NADH + H+ => Ubiquinol + NAD+. Ubiquinone + NADH + H+ + 4 H+ <=> Ubiquinol + NAD+ + 4 H+ (R11945, EC 7.1.1.2). Catalysed by NADH-quinone oxidoreductase subunit E: nuoE (RAB70_17040); NADH-quinone oxidoreductase subunit F: nuoF (RAB70_17035); NADH-quinone oxidoreductase subunit G: nuoG (RAB70_17030); NADH-quinone oxidoreductase subunit H: nuoH (RAB70_17025); NADH-quinone oxidoreductase subunit I: nuoI (RAB70_17020); NADH-quinone oxidoreductase subunit K: nuoK (RAB70_17010); NADH-quinone oxidoreductase subunit L: nuoL (RAB70_17005); NADH-quinone oxidoreductase subunit N: nuoN (RAB70_16995).

Other genes on the map:
* petA (RAB70_11310): ubiquinol-cytochrome c reductase iron-sulfur subunit [K00411; EC 7.1.1.8]
* cydX (RAB70_15900): cytochrome bd-I ubiquinol oxidase subunit X [K00424; EC 7.1.1.7]
* RAB70_02445: cytochrome ubiquinol oxidase subunit I [K00425; EC 7.1.1.7]
* cydB (RAB70_02440): cytochrome bd ubiquinol oxidase subunit II [K00426; EC 7.1.1.7]
* cydB (RAB70_15895): cytochrome bd ubiquinol oxidase subunit II [K00426; EC 7.1.1.7]
* ppk1 (RAB70_19685): polyphosphate kinase [K00937; EC 2.7.4.1]
* ppa (RAB70_08180): inorganic pyrophosphatase [K01507; EC 3.6.1.1]
* atpB (RAB70_00550): F-type H+-transporting ATPase subunit a [K02108]
* atpE (RAB70_00545): F-type H+-transporting ATPase subunit c [K02110]
* atpA (RAB70_00530): F-type H+/Na+-transporting ATPase subunit alpha [K02111; EC 7.1.2.2, 7.2.2.1]
* atpD (RAB70_00520): F-type H+/Na+-transporting ATPase subunit beta [K02112; EC 7.1.2.2, 7.2.2.1]
* RAB70_00535: F0F1 ATP synthase subunit delta [K02113]
* atpG (RAB70_00525): F-type H+-transporting ATPase subunit gamma [K02115]
* cyoE (RAB70_05750): heme o synthase [K02257; EC 2.5.1.141]
* ctaD (RAB70_05710): cytochrome c oxidase subunit I [K02274; EC 7.1.1.9]
* coxB (RAB70_05705): cytochrome c oxidase subunit II [K02275; EC 7.1.1.9]
* cyoA (RAB70_18735): cytochrome o ubiquinol oxidase subunit II [K02297; EC 7.1.1.3]
* cyoB (RAB70_18730): cytochrome o ubiquinol oxidase subunit I [K02298; EC 7.1.1.3]
* cyoC (RAB70_18725): cytochrome o ubiquinol oxidase subunit III [K02299]
* cyoD (RAB70_18720): cytochrome o ubiquinol oxidase subunit IV [K02300]
* ppk2 (RAB70_20260): polyphosphate kinase [K22468; EC 2.7.4.34]

Modules complete in this genome:
* Cytochrome bd ubiquinol oxidase (M00153)
* NADH:quinone oxidoreductase, prokaryotes (M00144)
* Succinate dehydrogenase, prokaryotes (M00149)
* Cytochrome bc1 complex respiratory unit (M00151)
* Cytochrome c oxidase, prokaryotes (M00155)
* Cytochrome o ubiquinol oxidase (M00417)
* F-type ATPase, prokaryotes and chloroplasts (M00157)
